Organism: Bos taurus

Receptors in cell-cell communication lists:
1. FGFR1: listed by ConnectomeDB2025; inferred from the human pair; PMID 16597617, 8290257
2. FGFR2: listed by ConnectomeDB2025; inferred from the human pair; PMID 16597617, 8663044
3. FGFR3: listed by ConnectomeDB2025; inferred from the human pair; PMID 10574949, 16597617, 8663044
4. FGFR4: listed by ConnectomeDB2025; inferred from the human pair; PMID 10736564, 16597617, 8663044
5. FGFRL1: listed by ConnectomeDB2025; inferred from the human pair; PMID 19920134

Ligand: FGF8